CTP biosynthesis via de novo pathway in Intestinimonas butyriciproducens

Class: Pyrimidine metabolism. Proteins placed by automatic annotation (unreviewed entries).

Sub-pathway: UDP from UMP (UMPK route)
Step 1 of 1: UMP kinase (EC 2.7.4.22). Genes: pyrH (IB211_01542, A0A0S2W3M1)
  UMP + ATP = UDP + ADP [RHEA:24400]

Sub-pathway: CTP from UDP
Step 2 of 2: CTP synthase (glutamine hydrolyzing) (EC 6.3.4.2). Genes: pyrG (IB211_02625c, A0A0S2W6M4)
  UTP + L-glutamine + ATP + H2O = CTP + L-glutamate + ADP + phosphate + 2 H(+) [RHEA:26426]
  UTP + NH4(+) + ATP = CTP + ADP + phosphate + 2 H(+) [RHEA:16597]
  L-glutamine + H2O = L-glutamate + NH4(+) [RHEA:15889]
